A KEGG organism pathway
Organism: Thiohalobacter thiocyanaticus (Prokaryotes > Bacteria > other Gammaproteobacteria > Thiohalobacter)
Projected from a reference pathway through KEGG orthologs, so not all of it need apply to this organism.

Genes:
  FOKN1_2688: preprotein translocase subunit SecY [K03076]
  FOKN1_2721: protein translocase subunit SecE [K03073]
  FOKN1_1706: uncharacterized protein [K03075]
  FOKN1_1528: preprotein translocase subunit SecD [K03072]
  FOKN1_1529: protein-export membrane protein SecF [K03074]
  FOKN1_1527: preprotein translocase subunit YajC [K03210]
  FOKN1_0200: membrane protein insertase YidC [K03217]
  FOKN1_2657: preprotein translocase subunit SecA [K03070; EC 7.4.2.8]
  FOKN1_0284: protein-export protein SecB [K03071]
  FOKN1_2470: signal recognition particle protein [K03106; EC 3.6.5.4]
  FOKN1_3056: GTPase [K03110]
  FOKN1_0379: twin arginine-targeting protein translocase [K03116]
  FOKN1_0378: Sec-independent protein translocase protein TatB [K03117]
  FOKN1_0377: Sec-independent protein translocase protein TatC [K03118]
  FOKN1_1067: signal peptidase I [K03100; EC 3.4.21.89]
  FOKN1_0908: lipoprotein signal peptidase [K03101; EC 3.4.23.36]

The pathway described above: Protein export - Thiohalobacter thiocyanaticus
KEGG pathway ttc03060
Class: Genetic Information Processing > Folding, sorting and degradation
